Organism: Subsaximicrobium wynnwilliamsii. Proteins placed by automatic annotation (unreviewed entries).

Sub-pathway: D-alanine from L-alanine
Step 1 of 1: alanine racemase (EC 5.1.1.1). Genes: alr (ESY86_18240, A0A5C6ZBS7)
  L-alanine = D-alanine [RHEA:20249]

Pathway: D-alanine biosynthesis (amino-acid biosynthesis) in Subsaximicrobium wynnwilliamsii.
